Receptor: gfra1
Organism: Xenopus tropicalis

Ligands in cell-cell communication lists:
- artn: listed by ConnectomeDB2025; inferred from the human pair; PMID 9883723
- gdnf: listed by ConnectomeDB2025; inferred from the human pair; PMID 9482105, 9883723
- nrtn: listed by ConnectomeDB2025; inferred from the human pair; PMID 9407096, 9883723
- pspn: listed by ConnectomeDB2025; inferred from the human pair; PMID 20350599